# Glycosaminoglycan biosynthesis - keratan sulfate - Panthera uncia (snow leopard)
KEGG pathway puc00533
Organism: Panthera uncia (snow leopard) (Eukaryotes > Animals > Mammals > Carnivora)
Projected from a reference pathway through KEGG orthologs, so not all of it need apply to this organism.
Class: Metabolism > Glycan biosynthesis and metabolism

Keratan sulfate (KS) is a glycosaminoglycan with the basic disaccharide unit of N-acetyllactosamine, Gal(b1-4)GlcNAc(b1-3), with sulfate esters at C-6 of GlcNAc and Gal residues. There are two types of KS distinguished by the protein linkage: type I for N-linked via the N-glycan core structure and type II for O-linked via the O-glycan core 2 structure.

Genes:
  FUT8 (125909438): alpha-(1,6)-fucosyltransferase [K00717; EC 2.4.1.68]
  B3GNT7 (125911084): beta-1,3-N-acetylglucosaminyltransferase 7 [K09664; EC 2.4.1.-]
  B4GALT2 (125912671): beta-1,4-galactosyltransferase 2 [K07967; EC 2.4.1.22, 2.4.1.90, 2.4.1.38, 2.4.1.-]
  ST3GAL3 (125912679): CMP-N-acetylneuraminate-beta-1,4-galactoside alpha-2,3-sialyltransferase [K00781; EC 2.4.3.6]
  ST3GAL2 (125916346): CMP-N-acetylneuraminate-beta-galactosamide- alpha-2,3-sialyltransferase 2 [K03368; EC 2.4.3.2, 2.4.3.4]
  125916402: carbohydrate 6-sulfotransferase 6 [K09671; EC 2.8.2.-]
  CHST4 (125916528): carbohydrate 6-sulfotransferase 4 [K04746; EC 2.8.2.-]
  B4GALT1 (125918726): beta-1,4-galactosyltransferase 1 isoform X1 [K07966; EC 2.4.1.22, 2.4.1.90, 2.4.1.38, 2.4.1.-]
  B4GALT4 (125920984): beta-1,4-galactosyltransferase 4 [K07969; EC 2.4.1.90, 2.4.1.275, 2.4.1.-]
  CHST2 (125921260): carbohydrate 6-sulfotransferase 2 [K04745; EC 2.8.2.-]
  ST3GAL1 (125924719): CMP-N-acetylneuraminate-beta-galactosamide- alpha-2,3-sialyltransferase 1 [K00780; EC 2.4.3.2, 2.4.3.4]
  B4GALT3 (125925581): beta-1,4-galactosyltransferase 3 [K07968; EC 2.4.1.90, 2.4.1.38, 2.4.1.-]
  CHST1 (125934338): carbohydrate sulfotransferase 1 [K01022; EC 2.8.2.21]
  B3GNT2 (125937033): N-acetyllactosaminide beta-1,3-N-acetylglucosaminyltransferase 2 [K00741; EC 2.4.1.149]

Related pathways:
  N-Glycan biosynthesis; Mucin type O-glycan biosynthesis
